Glutathione metabolism in Thioflexithrix psekupsensis

Class: Sulfur metabolism. Proteins placed by automatic annotation (unreviewed entries).

Member: glutathione gamma-glutamate hydrolase (EC 3.4.19.13); gamma-glutamyltransferase (EC 2.3.2.2). Genes: TPSD3_16825 (A0A251X359)
  glutathione + H2O = L-cysteinylglycine + L-glutamate [RHEA:28807]
  an N-terminal (5-L-glutamyl)-[peptide] + an alpha-amino acid = 5-L-glutamyl amino acid + an N-terminal L-alpha-aminoacyl-[peptide] [RHEA:23904]
  an S-substituted glutathione + H2O = an S-substituted L-cysteinylglycine + L-glutamate [RHEA:59468]
